A KEGG organism pathway
Organism: Rhodovulum sp. P5 (Prokaryotes > Bacteria > Alphaproteobacteria > Rhodovulum)
The steps and any description are KEGG's general ones. This genome's genes are matched to them by orthology.

Reaction sequence 1
1. Nitrate <=> Nitrite. Nitrite + Acceptor + H2O <=> Nitrate + Reduced acceptor (R00798, EC 1.7.99.-). Catalysed by assimilatory nitrate reductase catalytic subunit: RGUI_2232.
2. Nitrite => Ammonia. Ammonia + 3 NAD+ + 2 H2O <=> Nitrite + 3 NADH + 3 H+ (R00787, EC 1.7.1.4). Catalysed by nitrite reductase [NAD(P)H] small subunit: RGUI_2231; nitrite reductase [NAD(P)H] large subunit: RGUI_2230. Alternatively: Ammonia + 3 NADP+ + 2 H2O <=> Nitrite + 3 NADPH + 3 H+ (R00789, EC 1.7.1.4). Catalysed by nitrite reductase [NAD(P)H] small subunit: RGUI_2231; nitrite reductase [NAD(P)H] large subunit: RGUI_2230.

Further reactions
  Nitrogen => Ammonia. 16 ATP + Nitrogen + 8 Reduced ferredoxin + 8 H+ + 16 H2O <=> 16 Orthophosphate + 16 ADP + 8 Oxidized ferredoxin + 2 Ammonia + Hydrogen (R05185, EC 1.18.6.1). Catalysed by nitrogenase molybdenum-iron protein alpha chain: RGUI_2360; nitrogenase iron protein NifH: RGUI_2359; nitrogenase molybdenum-iron protein beta chain: RGUI_2361.
  Ammonia => L-Glutamine. ATP + L-Glutamate + Ammonia <=> ADP + Orthophosphate + L-Glutamine (R00253, EC 6.3.1.2). Catalysed by glutamine synthetase: RGUI_0337, RGUI_1233, RGUI_1693, RGUI_3209, RGUI_3806.
  L-Glutamate <=> Ammonia. L-Glutamate + NADP+ + H2O <=> 2-Oxoglutarate + Ammonia + NADPH + H+ (R00248, EC 1.4.1.13, 1.4.1.4). Catalysed by glutamate dehydrogenase (NADP+): RGUI_2297; glutamate synthase (NADPH) large chain: RGUI_2292; glutamate synthase (NADPH) small chain: RGUI_2294.
  L-Glutamine => L-Glutamate. 2 L-Glutamate + NADP+ <=> L-Glutamine + 2-Oxoglutarate + NADPH + H+ (R00114, EC 1.4.1.13). Catalysed by glutamate synthase (NADPH) large chain: RGUI_2292; glutamate synthase (NADPH) small chain: RGUI_2294.
  CO2 => HCO3-. HCO3- + H+ <=> CO2 + H2O (R10092, EC 4.2.1.1). Catalysed by carbonic anhydrase: RGUI_3327.
  HCO3- + Cyanate => Carbamate. Cyanate + H+ + HCO3- <=> CO2 + Carbamate (R03546, EC 4.2.1.104). Catalysed by cyanate lyase: RGUI_2220.

Other genes on the map
  RGUI_2226: Nitrate ABC transporter, nitrate-binding protein [K15576]
  RGUI_2227: Alkanesulfonates transport system permease protein [K15577]
  RGUI_2228: Nitrate ABC transporter, ATP-binding protein [K15578; EC 7.3.2.4]

This pathway is Nitrogen metabolism - Rhodovulum sp. P5.
KEGG pathway rhc00910
Class: Metabolism > Energy metabolism

Modules complete in this genome
  Assimilatory nitrate reduction, nitrate => ammonia (M00531)
  Nitrogen fixation, nitrogen => ammonia (M00175)
